MapMan bin: Protein biosynthesis > organelle machinery > translation termination
Species: Brachypodium distachyon
Database: MapMan bin assignment (PLAZA 5.0)
Identifier: 17.7.5
Parent bin: Protein biosynthesis > organelle machinery
Child terms with annotated genes: Protein biosynthesis > organelle machinery > translation termination > peptide chain release factor (PrfA) (2); Protein biosynthesis > organelle machinery > translation termination > peptide chain release factor (PrfB) (3); Protein biosynthesis > organelle machinery > translation termination > ribosome recycling factor (RRF) (3)

Protein biosynthesis > organelle machinery > translation termination > peptide chain release factor (PrfA) (2):
LOC100835769, LOC100841223

Protein biosynthesis > organelle machinery > translation termination > peptide chain release factor (PrfB) (3):
- LOC100821869 (peptide chain release factor PrfB1, chloroplastic)
- LOC100835454 (peptide chain release factor PrfB2, chloroplastic)
- LOC100846098 (peptide chain release factor PrfB3, chloroplastic)

Protein biosynthesis > organelle machinery > translation termination > ribosome recycling factor (RRF) (3):
LOC100834081 LOC100834456 LOC100835288
